# Fructose and mannose metabolism - Coccidioides posadasii
KEGG pathway cpw00051
Organism: Coccidioides posadasii (Eukaryotes > Fungi > Ascomycetes > Eurotiomycetes)
The steps and any description are KEGG's general ones. This genome's genes are matched to them by orthology.
Class: Metabolism > Carbohydrate metabolism

GDP-Man biosynthesis, Man => GDP-Man (module M01015, complete in this genome)
Step 1: D-Mannose => D-Mannose 6-phosphate. ATP + D-Mannose <=> ADP + D-Mannose 6-phosphate (R01326, EC 2.7.1.1). Catalysed by hexokinase: CPC735_024660, CPC735_053560, CPC735_073400.
Step 2: D-Mannose 6-phosphate <=> D-Mannose 1-phosphate (R01818, EC 5.4.2.8). Catalysed by phosphomannomutase: CPC735_000940.
Step 3: D-Mannose 1-phosphate => GDP-mannose. GTP + D-Mannose 1-phosphate <=> Diphosphate + GDP-mannose (R00885, EC 2.7.7.13). Catalysed by mannose-1-phosphate guanylyltransferase: CPC735_048900, CPC735_051060.

Further reactions
D-Fructose 6-phosphate <=> D-Mannose 6-phosphate. D-Mannose 6-phosphate <=> D-Fructose 6-phosphate (R00772, EC 5.3.1.8). Catalysed by mannose-6-phosphate isomerase: CPC735_024980.
D-Fructose => D-Fructose 6-phosphate. ATP + D-Fructose <=> ADP + D-Fructose 6-phosphate (R00760, EC 2.7.1.1). Catalysed by hexokinase: CPC735_024660, CPC735_053560, CPC735_073400.
D-Fructose 6-phosphate => D-Fructose 1,6-bisphosphate. ATP + D-Fructose 6-phosphate <=> ADP + D-Fructose 1,6-bisphosphate (R00756, EC 2.7.1.11). Catalysed by 6-phosphofructokinase 1: CPC735_063930.
D-Fructose 1,6-bisphosphate => D-Fructose 6-phosphate. D-Fructose 1,6-bisphosphate + H2O <=> D-Fructose 6-phosphate + Orthophosphate (R00762, EC 3.1.3.11). Catalysed by fructose-1,6-bisphosphatase I: CPC735_049100.
D-Fructose 1,6-bisphosphate <=> D-Glyceraldehyde 3-phosphate. D-Fructose 1,6-bisphosphate <=> Glycerone phosphate + D-Glyceraldehyde 3-phosphate (R01068, EC 4.1.2.13). Catalysed by fructose-bisphosphate aldolase, class II: CPC735_006240, CPC735_024250.
D-Glyceraldehyde 3-phosphate <=> Glycerone phosphate (R01015, EC 5.3.1.1). Catalysed by triosephosphate isomerase (TIM): CPC735_017410, CPC735_019930.
D-Fructose 6-phosphate => beta-D-Fructose 2,6-bisphosphate. ATP + D-Fructose 6-phosphate <=> ADP + beta-D-Fructose 2,6-bisphosphate (R13202, EC 2.7.1.105). Catalysed by 6-phosphofructo-2-kinase: CPC735_040970.
beta-D-Fructose 2,6-bisphosphate => D-Fructose 6-phosphate. beta-D-Fructose 2,6-bisphosphate + H2O <=> D-Fructose 6-phosphate + Orthophosphate (R00763, EC 3.1.3.46). Catalysed by 6-phosphofructo-2-kinase / fructose-2,6-biphosphatase 2: CPC735_065960; 6-phosphofructo-2-kinase / fructose-2,6-biphosphatase 4: CPC735_037370.
D-Fructose => D-Fructose 1-phosphate. ATP + D-Fructose <=> ADP + D-Fructose 1-phosphate (R00866, EC 2.7.1.3). Catalysed by ketohexokinase: CPC735_006510.
D-Fructose 1-phosphate <=> Glycerone phosphate + D-Glyceraldehyde (R02568, EC 4.1.2.13). Catalysed by fructose-bisphosphate aldolase, class II: CPC735_006240, CPC735_024250.
D-Glyceraldehyde => D-Glyceraldehyde 3-phosphate. ATP + D-Glyceraldehyde <=> ADP + D-Glyceraldehyde 3-phosphate (R01059, EC 2.7.1.28). Catalysed by triose/dihydroxyacetone kinase / FAD-AMP lyase (cyclizing): CPC735_016880.
ADP-mannose => D-Mannose 1-phosphate. ADP-mannose + H2O <=> AMP + D-Mannose 1-phosphate (R02677, EC 3.6.1.21). Catalysed by ADP-sugar diphosphatase: CPC735_025500.
D-Sorbitol <=> D-Fructose. D-Sorbitol + NAD+ <=> D-Fructose + NADH + H+ (R00875, EC 1.1.1.14). Catalysed by L-iditol 2-dehydrogenase: CPC735_009740.
D-Allose 6-phosphate <=> D-Allulose 6-phosphate (R09030, EC 5.3.1.6). Catalysed by ribose 5-phosphate isomerase B: CPC735_019920.
L-Sorbose => D-Sorbitol. D-Sorbitol + NADP+ <=> L-Sorbose + NADPH + H+ (R07346, EC 1.1.1.289). Catalysed by sorbose reductase: CPC735_031160.
D-Mannitol 1-phosphate <=> D-Fructose 6-phosphate. D-Mannitol 1-phosphate + NAD+ <=> D-Fructose 6-phosphate + NADH + H+ (R00758, EC 1.1.1.17). Catalysed by mannitol-1-phosphate 5-dehydrogenase: CPC735_019790.

Modules complete in this genome
GDP-Man biosynthesis, Man => GDP-Man (M01015)
GDP-Man biosynthesis, Fru-6P => GDP-Man (M01000)
